Formaldehyde assimilation via RuMP pathway in Propionispora vibrioides

Class: One-carbon metabolism. Proteins placed by automatic annotation (unreviewed entries).

Sub-pathway: D-fructose 6-phosphate from D-ribulose 5-phosphate and formaldehyde
Step 1 of 2: 3-hexulose-6-phosphate synthase (EC 4.1.2.43). Genes: SAMN04490178_11335 (A0A1H8VXX8), SAMN04490178_13218 (A0A1H8XWG8)
  D-ribulose 5-phosphate + formaldehyde = D-arabino-hex-3-ulose 6-phosphate [RHEA:25201]
